AGORA2 Fusobacterium nucleatum subsp vincentii 4 1 13: genome-scale metabolic model of Fusobacterium nucleatum subsp vincentii 4 1 13 (version 2.01)
AGORA2 reconstructs the metabolism of human-associated microbes: drafts from KBase/ModelSEED refined with the DEMETER pipeline (Heinken et al. 2023, PMID 36658342).

The model has 1150 reactions, 1079 metabolites and 505 genes. Metabolites by compartment: cytosol 831, extracellular space 124, periplasm 124.

Subsystems (reactions, genes):
- Transport, periplasmatic: 260, 0
- Exchange/demand reaction: 142, 105
- Glycerophospholipid metabolism: 122, 17
- Fatty acid synthesis: 106, 9
- Nucleotide interconversion: 41, 19
- Vitamin B12 metabolism: 30, 30
- Lipopolysaccharide biosynthesis: 30, 20
- Folate metabolism: 28, 17
- Glycolysis/gluconeogenesis: 23, 23
- Butanoate metabolism: 21, 6
- Cell wall biosynthesis: 20, 18
- Peptide metabolism: 18, 3
- Biotin metabolism: 17, 6
- Pyruvate metabolism: 17, 20
- Lysine metabolism: 15, 6
- Citric acid cycle: 13, 9
- Glycine, serine, alanine, and threonine metabolism: 13, 8
- NAD metabolism: 13, 10
- Terpenoid backbone biosynthesis: 13, 9
- Purine synthesis: 11, 9
- Aminosugar metabolism: 10, 11
- Methionine and cysteine metabolism: 10, 13
- Thiamine metabolism: 10, 14
- Vitamin B2 metabolism: 10, 7
- Phenylalanine metabolism: 10, 11
- Fatty acid oxidation: 9, 5
- CoA synthesis: 8, 6
- Alanine and aspartate metabolism: 8, 10
- Pyrimidine synthesis: 8, 15
- Pentose phosphate pathway: 8, 7
- Purine catabolism: 7, 3
- Glutamate metabolism: 7, 8
- Arginine and proline metabolism: 7, 12
- Starch and sucrose metabolism: 6, 3
- Valine, leucine, and isoleucine metabolism: 5, 7
- Reactions with no subsystem: 5, 1
- Heme synthesis: 5, 5
- Nucleotide salvage pathway: 4, 5
- Pyrimidine catabolism: 4, 5
- Vitamin B6 metabolism: 4, 4
- Histidine metabolism: 4, 4
- Galactose metabolism: 4, 5
- Pentose and glucuronate interconversions: 3, 3
- Tryptophan metabolism: 3, 2
- Ubiquinone and other terpenoid-quinone biosynthesis: 3, 3
- Drug metabolism: 3, 1
- Cholesterol metabolism: 3, 3
- Glyoxylate and dicarboxylate metabolism: 3, 0
- Propanoate metabolism: 3, 3
- Tyrosine metabolism: 2, 4
- Transport, extracellular: 2, 0
- Nucleotide sugar metabolism: 2, 2
- Urea cycle: 2, 1
- tRNA Charging: 2, 2
- Glutathione metabolism: 1, 3
- Benzoate degradation: 1, 1
- Tetrahydrobiopterin metabolism: 1, 1
- Miscellaneous: 1, 0
- Inositol phosphate metabolism: 1, 1
- Naphthalene degradation: 1, 1
- Unassigned: 1, 1
- Oxidative phosphorylation: 1, 1
- Biosynthesis of siderophore group nonribosomal peptides: 1, 1
- ROS detoxification: 1, 1
- Zeatin biosynthesis: 1, 1
- Others: 1, 2
- Sulfur metabolism: 1, 1

Biomass reaction biomass525: 0.0078094 acyl carrier protein + 0.092476 Peptidoglycan polymer (n subunits) + 0.50006 L-alanine + 0.0078094 S-Adenosyl-L-methionine + 0.28827 L-arginine + 0.23468 L-asparagine + 0.23468 L-aspartate + 40.1701 ATP + 0.0078094 calcium(2+) + 0.0078094 Chloride + 0.0078094 Coenzyme A + 0.0078094 Co2+ + 0.025039 core oligosaccharide lipid A + 0.12988 CTP + 0.0078094 Cu2+ + 0.08898 L-cysteine + 0.011747 dATP + 0.011747 dCTP + 0.011747 dGTP + DNA replication + 0.02504 dTDP-L-rhamnose + 0.011747 dTTP + 0.0078094 Flavin adenine dinucleotide oxidized + 0.0078094 Fe2+ + 0.0078094 Fe3+ + 0.25601 L-glutamine + 0.25601 L-glutamate + 0.5958 Glycine + 0.2091 GTP + 34.7965 Water + 0.092623 L-histidine + 0.28255 L-isoleucine + 0.0078094 potassium + 0.02504 KDO(2)-lipid IV(A) with laurate + 0.43866 L-leucine + 0.33355 L-lysine + 0.14934 L-methionine + 0.0078094 magnesium + 0.0078094 Mn2+ + 0.0078094 Nicotinamide adenine dinucleotide + 0.0078094 Nicotinamide adenine dinucleotide phosphate + 0.18056 L-phenylalanine + 0.21543 L-proline + Protein biosynthesis + 0.0078094 Pyridoxal 5-phosphate + 0.0078094 Riboflavin + RNA transcription + 0.2097 L-serine + 0.0078094 sulfate + 0.24665 L-threonine + 0.055157 L-tryptophan + 0.13425 L-tyrosine + 0.092476 Undecaprenyl diphosphate + 0.14027 UTP + 0.4116 L-valine + 0.0078094 Zinc => 0.092476 Peptidoglycan polymer (n-1 subunits) + 40 ADP + 0.0078094 apoprotein + Produced biomass + 40 proton + 39.9922 hydrogenphosphate + 0.6024 Diphosphate